Pathway: Sulfur relay system - Physcomitrium patens (spreading earthmoss)
KEGG pathway ppp04122
Organism: Physcomitrium patens (spreading earthmoss) (Eukaryotes > Plants > other Land plants > Mosses)
Derived from the reference map by orthology, which does not show that the pathway is active here.
Class: Genetic Information Processing > Folding, sorting and degradation

Interactions and regulation (reference wiring, genes placed by orthology):
  112279164 [iscS]/112280861 [iscS] activates 112286790 [TST].
  112286790 [TST] activates 112272869 [MOCS3].
  112278284 [CTU1] activates 112291872 [CTU2].
  112279164 [iscS]/112280861 [iscS] activates 112272869 [MOCS3].
  112292246 [URM1] activates 112272869 [MOCS3].
  112290108 [MOCS2B] binds 112272869 [MOCS3] and 112276832 [MOCS2A].

Genes:
  112279164: cysteine desulfurase, mitochondrial-like [K04487; EC 2.8.1.7]
  112280861: cysteine desulfurase, mitochondrial-like [K04487; EC 2.8.1.7]
  112286790: thiosulfate/3-mercaptopyruvate sulfurtransferase 1, mitochondrial-like [K01011; EC 2.8.1.1, 2.8.1.2]
  112292246: ubiquitin-related modifier 1 homolog [K12161]
  112272869: adenylyltransferase and sulfurtransferase MOCS3-1-like isoform X1 [K11996; EC 2.7.7.80, 2.8.1.11]
  112278284: cytoplasmic tRNA 2-thiolation protein 1-like [K14168; EC 2.7.7.-]
  112291872: cytoplasmic tRNA 2-thiolation protein 2-like isoform X1 [K14169]
  112276832: molybdopterin synthase sulfur carrier subunit-like [K21232]
  112290108: molybdopterin synthase catalytic subunit-like [K03635; EC 2.8.1.12]
  112282584: GTP 3',8-cyclase, mitochondrial-like isoform X1 [K03639; EC 4.1.99.22]
  112283887: GTP 3',8-cyclase, mitochondrial-like isoform X1 [K03639; EC 4.1.99.22]
  112273250: cyclic pyranopterin monophosphate synthase, mitochondrial-like [K03637; EC 4.6.1.17]
